EMBL GEMs Desulfonatronovibrio magnus AHT22: Pyruvate metabolism
Organism: Desulfonatronovibrio magnus AHT22
5 reactions and 3 genes.
The model file names no subsystems; reactions are grouped by the subsystem or pathway that their identifiers have in BiGG, VMH, KEGG or MetaCyc, so a group may be only a fragment of its pathway.

reaction | equation | compartment | EC | gene rule | PMID
Acetyl-CoA synthetase | Acetate + ATP + CoA => Acetyl-CoA + AMP + Diphosphate | cytosol | 6.2.1.1 | WP_045211970.1 | -
Phosphotransacetylase | Acetyl-CoA + Phosphate <=> Acetyl phosphate + CoA | cytosol | 2.3.1.8 | WP_045216930.1 | -
Alcohol dehydrogenase (ethanol) | Ethanol + NAD+ <=> Acetaldehyde + H+ + NADH | cytosol | 1.1.1.71 | WP_045215065.1 | -
D-Lactaldehyde NAD+ oxidoreductase (glutathione-formylating) | Reduced glutathione + D-Lactaldehyde + NAD+ <=> H+ + (R)-S-Lactoylglutathione + NADH | cytosol | - | - | -
Pyruvate synthase | CoA + 2 Flavodoxin semi oxidized + Pyruvate => Acetyl-CoA + CO2 + 2 Flavodoxin reduced + H+ | cytosol | - | - | -